IMP biosynthesis via de novo pathway in Liquorilactobacillus satsumensis DSM 16230 = JCM 12392

Class: Purine metabolism. Proteins placed by automatic annotation (unreviewed entries).

Sub-pathway: IMP from 5-formamido-1-(5-phospho-D-ribosyl)imidazole-4-carboxamide
Step 1 of 1: IMP cyclohydrolase (EC 3.5.4.10); phosphoribosylaminoimidazolecarboxamide formyltransferase (EC 2.1.2.3). Genes: purH (FD50_GL001518, A0A0R1UW76)
  IMP + H2O = 5-formamido-1-(5-phospho-D-ribosyl)imidazole-4-carboxamide [RHEA:18445]
  (6R)-10-formyltetrahydrofolate + 5-amino-1-(5-phospho-beta-D-ribosyl)imidazole-4-carboxamide = 5-formamido-1-(5-phospho-D-ribosyl)imidazole-4-carboxamide + (6S)-5,6,7,8-tetrahydrofolate [RHEA:22192]

Sub-pathway: N(1)-(5-phospho-D-ribosyl)glycinamide from 5-phospho-alpha-D-ribose 1-diphosphate
Step 1 of 2: amidophosphoribosyltransferase (EC 2.4.2.14). Genes: purF (FD50_GL001521, A0A0R1UWA6)
  5-phospho-beta-D-ribosylamine + L-glutamate + diphosphate = 5-phospho-alpha-D-ribose 1-diphosphate + L-glutamine + H2O [RHEA:14905]
Step 2 of 2: phosphoribosylamine--glycine ligase (EC 6.3.4.13). Genes: purD (FD50_GL001517, A0A0R1V6V4)
  5-phospho-beta-D-ribosylamine + glycine + ATP = N(1)-(5-phospho-beta-D-ribosyl)glycinamide + ADP + phosphate + H(+) [RHEA:17453]

Sub-pathway: N(2)-formyl-N(1)-(5-phospho-D-ribosyl)glycinamide from N(1)-(5-phospho-D-ribosyl)glycinamide (10-formyl THF route)
Step 1 of 1: phosphoribosylglycinamide formyltransferase 1 (EC 2.1.2.2). Genes: purN (FD50_GL001519, A0A0R1UWA9)
  N(1)-(5-phospho-beta-D-ribosyl)glycinamide + (6R)-10-formyltetrahydrofolate = N(2)-formyl-N(1)-(5-phospho-beta-D-ribosyl)glycinamide + (6S)-5,6,7,8-tetrahydrofolate + H(+) [RHEA:15053]

Sub-pathway: 5-amino-1-(5-phospho-D-ribosyl)imidazole from N(2)-formyl-N(1)-(5-phospho-D-ribosyl)glycinamide
Step 1 of 2: phosphoribosylformylglycinamidine synthase (EC 6.3.5.3). Genes: purL (FD50_GL001522, A0A0R1UWC4), purS (FD50_GL001524, A0A0R1V3E6)
  N(2)-formyl-N(1)-(5-phospho-beta-D-ribosyl)glycinamide + L-glutamine + ATP + H2O = 2-formamido-N(1)-(5-O-phospho-beta-D-ribosyl)acetamidine + L-glutamate + ADP + phosphate + H(+) [RHEA:17129]
Step 1 of 2: phosphoribosylformylglycinamidine synthase (EC 6.3.5.3); glutaminase (EC 3.5.1.2). Genes: purQ (FD50_GL001523, A0A0R1UWE1)
  N(2)-formyl-N(1)-(5-phospho-beta-D-ribosyl)glycinamide + L-glutamine + ATP + H2O = 2-formamido-N(1)-(5-O-phospho-beta-D-ribosyl)acetamidine + L-glutamate + ADP + phosphate + H(+) [RHEA:17129]
  L-glutamine + H2O = L-glutamate + NH4(+) [RHEA:15889]
Step 2 of 2: phosphoribosylformylglycinamidine cyclo-ligase (EC 6.3.3.1). Genes: purM (FD50_GL001520, A0A0R1UWW4)
  2-formamido-N(1)-(5-O-phospho-beta-D-ribosyl)acetamidine + ATP = 5-amino-1-(5-phospho-beta-D-ribosyl)imidazole + ADP + phosphate + H(+) [RHEA:23032]

Sub-pathway: 5-amino-1-(5-phospho-D-ribosyl)imidazole-4-carboxylate from 5-amino-1-(5-phospho-D-ribosyl)imidazole (N5-CAIR route)
Step 1 of 2: 5-(carboxyamino)imidazole ribonucleotide synthase (EC 6.3.4.18). Genes: purK (FD50_GL001527, A0A0R1V401)
  5-amino-1-(5-phospho-beta-D-ribosyl)imidazole + hydrogencarbonate + ATP = 5-carboxyamino-1-(5-phospho-D-ribosyl)imidazole + ADP + phosphate + 2 H(+) [RHEA:19317]
Step 2 of 2: 5-(carboxyamino)imidazole ribonucleotide mutase (EC 5.4.99.18). Genes: purE (FD50_GL001528, A0A0R1UWN8)
  5-carboxyamino-1-(5-phospho-D-ribosyl)imidazole + H(+) = 5-amino-1-(5-phospho-D-ribosyl)imidazole-4-carboxylate [RHEA:13193]

Sub-pathway: 5-amino-1-(5-phospho-D-ribosyl)imidazole-4-carboxamide from 5-amino-1-(5-phospho-D-ribosyl)imidazole-4-carboxylate
Step 1 of 2: phosphoribosylaminoimidazolesuccinocarboxamide synthase (EC 6.3.2.6). Genes: purC (FD50_GL001525, A0A0R1V285)
  5-amino-1-(5-phospho-D-ribosyl)imidazole-4-carboxylate + L-aspartate + ATP = (2S)-2-[5-amino-1-(5-phospho-beta-D-ribosyl)imidazole-4-carboxamido]succinate + ADP + phosphate + 2 H(+) [RHEA:22628]
Step 2 of 2: adenylosuccinate lyase (EC 4.3.2.2). Genes: FD50_GL001526 (A0A0R1UXU9)
  (2S)-2-[5-amino-1-(5-phospho-beta-D-ribosyl)imidazole-4-carboxamido]succinate = 5-amino-1-(5-phospho-beta-D-ribosyl)imidazole-4-carboxamide + fumarate [RHEA:23920]
  N(6)-(1,2-dicarboxyethyl)-AMP = fumarate + AMP [RHEA:16853]
